Pantothenate and CoA biosynthesis - Acinetobacter portensis
KEGG pathway apot00770
Organism: Acinetobacter portensis (Prokaryotes > Bacteria > other Gammaproteobacteria > Acinetobacter)
Projected from a reference pathway through KEGG orthologs, so not all of it need apply to this organism.
Class: Metabolism > Metabolism of cofactors and vitamins

[Coenzyme A biosynthesis, pantothenate => CoA (module M00120, complete in this genome)]
1) Pantothenate => D-4'-Phosphopantothenate. ATP + Pantothenate <=> ADP + D-4'-Phosphopantothenate (R03018, EC 2.7.1.33). Catalysed by type III pantothenate kinase: MZO21_03195.
2) D-4'-Phosphopantothenate => (R)-4'-Phosphopantothenoyl-L-cysteine. CTP + D-4'-Phosphopantothenate + L-Cysteine <=> CMP + Diphosphate + (R)-4'-Phosphopantothenoyl-L-cysteine (R04231, EC 6.3.2.5). Catalysed by phosphopantothenoylcysteine decarboxylase / phosphopantothenate---cysteine ligase: coaBC (MZO21_02315).
3) (R)-4'-Phosphopantothenoyl-L-cysteine => Pantetheine 4'-phosphate. (R)-4'-Phosphopantothenoyl-L-cysteine <=> Pantetheine 4'-phosphate + CO2 (R03269, EC 4.1.1.36). Catalysed by phosphopantothenoylcysteine decarboxylase / phosphopantothenate---cysteine ligase: coaBC.
4) Pantetheine 4'-phosphate <=> Dephospho-CoA. ATP + Pantetheine 4'-phosphate <=> Diphosphate + Dephospho-CoA (R03035, EC 2.7.7.3). Catalysed by pantetheine-phosphate adenylyltransferase: coaD (MZO21_09140).
5) Dephospho-CoA => CoA. ATP + Dephospho-CoA <=> ADP + CoA (R00130, EC 2.7.1.24). Catalysed by dephospho-CoA kinase: coaE (MZO21_11255).

[Pantothenate biosynthesis, valine/L-aspartate => pantothenate (module M00119, partly present)]
1) L-Valine <=> 3-Methyl-2-oxobutanoic acid. L-Valine + 2-Oxoglutarate <=> 3-Methyl-2-oxobutanoic acid + L-Glutamate (R01214, EC 2.6.1.42). Catalysed by branched-chain amino acid aminotransferase: MZO21_10310.
2) 3-Methyl-2-oxobutanoic acid => 2-Dehydropantoate. 5,10-Methylenetetrahydrofolate + 3-Methyl-2-oxobutanoic acid + H2O <=> Tetrahydrofolate + 2-Dehydropantoate (R01226, EC 2.1.2.11). Catalysed by 3-methyl-2-oxobutanoate hydroxymethyltransferase: panB (MZO21_02510).
3) 2-Dehydropantoate <=> (R)-Pantoate. Reaction R02472. No gene is listed for this step.
4) New starting compound: L-Aspartate => beta-Alanine. L-Aspartate <=> beta-Alanine + CO2 (R00489, EC 4.1.1.11). Catalysed by aspartate 1-decarboxylase: MZO21_09230.
5) (R)-Pantoate + beta-Alanine => Pantothenate. ATP + (R)-Pantoate + beta-Alanine <=> AMP + Diphosphate + Pantothenate (R02473, EC 6.3.2.1). Catalysed by pantoate--beta-alanine ligase: panC (MZO21_02515).

[Further reactions]
- CoA + Apo-[acyl-carrier protein] => Acyl-carrier protein + Adenosine 3',5'-bisphosphate. CoA + Apo-[acyl-carrier protein] <=> Adenosine 3',5'-bisphosphate + Acyl-carrier protein (R01625, EC 2.7.8.-). Catalysed by 4'-phosphopantetheinyl transferase: MZO21_10365.
- Pyruvate => (S)-2-Acetolactate. (S)-2-Acetolactate + CO2 <=> 2 Pyruvate (R00226, EC 2.2.1.6). Catalysed by acetolactate synthase I/II/III large subunit: MZO21_02400; acetolactate synthase I/III small subunit: ilvN (MZO21_02405).
- (S)-2-Acetolactate => (R)-2,3-Dihydroxy-3-methylbutanoate. (R)-2,3-Dihydroxy-3-methylbutanoate + NADP+ <=> (S)-2-Acetolactate + NADPH + H+ (R04439, EC 1.1.1.86). Catalysed by ketol-acid reductoisomerase: ilvC (MZO21_02410).
- (R)-2,3-Dihydroxy-3-methylbutanoate => 3-Methyl-2-oxobutanoic acid. (R)-2,3-Dihydroxy-3-methylbutanoate <=> 3-Methyl-2-oxobutanoic acid + H2O (R04441, EC 4.2.1.9). Catalysed by dihydroxy-acid dehydratase: ilvD (MZO21_12550).
- Pantetheine => Pantetheine 4'-phosphate. ATP + Pantetheine <=> ADP + Pantetheine 4'-phosphate (R02971, EC 2.7.1.33). Catalysed by type III pantothenate kinase: MZO21_03195.
- N-((R)-Pantothenoyl)-L-cysteine => (R)-4'-Phosphopantothenoyl-L-cysteine. ATP + N-((R)-Pantothenoyl)-L-cysteine <=> ADP + (R)-4'-Phosphopantothenoyl-L-cysteine (R04391, EC 2.7.1.33). Catalysed by type III pantothenate kinase: MZO21_03195.

[Modules complete in this genome]
- Valine/isoleucine biosynthesis, pyruvate => valine / 2-oxobutanoate => isoleucine (M00019)
- Coenzyme A biosynthesis, pantothenate => CoA (M00120)
